Nitrogen metabolism in Gossypium davidsonii

Class: Energy metabolism. Proteins placed by automatic annotation (unreviewed entries).

Member: glutamate synthase (NADH) (EC 1.4.1.14). Genes: Godav_007403 (A0A7J8S7K3)
  2 L-glutamate + NAD(+) = L-glutamine + 2-oxoglutarate + NADH + H(+) [RHEA:13753]
